L-threonine biosynthesis in Jiangella alkaliphila

Class: Amino-acid biosynthesis. Proteins placed by automatic annotation (unreviewed entries).

Sub-pathway: L-threonine from L-aspartate
Step 1 of 5: aspartate kinase (EC 2.7.2.4). Genes: SAMN04488563_0811 (A0A1H2H2U5)
  L-aspartate + ATP = 4-phospho-L-aspartate + ADP [RHEA:23776]
Step 2 of 5: aspartate-semialdehyde dehydrogenase (EC 1.2.1.11). Genes: asd (SAMN04488563_0810, A0A1H2H2V2)
  L-aspartate 4-semialdehyde + phosphate + NADP(+) = 4-phospho-L-aspartate + NADPH + H(+) [RHEA:24284]
Step 3 of 5: homoserine dehydrogenase (EC 1.1.1.3). Genes: SAMN04488563_2795 (A0A1H2JL69)
  L-homoserine + NAD(+) = L-aspartate 4-semialdehyde + NADH + H(+) [RHEA:15757]
  L-homoserine + NADP(+) = L-aspartate 4-semialdehyde + NADPH + H(+) [RHEA:15761]
Step 4 of 5: homoserine kinase (EC 2.7.1.39). Genes: thrB (SAMN04488563_2797, A0A1H2JK31)
  L-homoserine + ATP = O-phospho-L-homoserine + ADP + H(+) [RHEA:13985]
Step 5 of 5: threonine synthase (EC 4.2.3.1). Genes: SAMN04488563_2796 (A0A1H2JL19)
  O-phospho-L-homoserine + H2O = L-threonine + phosphate [RHEA:10840]
